Zeatin biosynthesis - Zingiber officinale (ginger)
KEGG pathway zof00908
Organism: Zingiber officinale (ginger) (Eukaryotes > Plants > Monocots > Ginger family)
Projected from a reference pathway through KEGG orthologs, so not all of it need apply to this organism.
Class: Metabolism > Metabolism of terpenoids and polyketides

Zeatin is a member of the cytokinin family, a class of phytohormones involved in various processes of growth and development in plants. Most abundant cytokinins are adenine-type, where the N6 position of adenine is substituted with an isoprenoid, such as in zeatin, or an aromatic side chain, such as in kinetin. Zeatin can be synthesized in two different pathways: the tRNA pathway and the AMP pathway. In the tRNA pathway zeatin is a recycled product of isopentenylated tRNAs. In the AMP pathway zeatin is synthesized from an isopentenyl donor, dimethylallyl diphosphate (DMAPP), and AMP, ADP, or ATP by isopentenyltransferases. After synthesis cytokinins can be glucosylated.

Reactions
  Dimethylallyl diphosphate + tRNA => tRNA containing 6-isopentenyladenosine. Dimethylallyl diphosphate + tRNA adenine <=> Diphosphate + tRNA containing 6-isopentenyladenosine (R01122, EC 2.5.1.75). Catalysed by tRNA dimethylallyltransferase: 122056166, 122056168, 122051632, 122036761, 122016227.
  UDP-glucose + cis-Zeatin => O-beta-D-Glucopyranosyl-cis-zeatin + UDP. UDP-glucose + cis-Zeatin <=> UDP + O-beta-D-Glucopyranosyl-cis-zeatin (R07260, EC 2.4.1.215). Catalysed by cis-zeatin O-glucosyltransferase: 122025569, 121990316, 121992834, 121992836, 121992839, 121994161, 121994163, 121994986, 121995004, 122021443.
  Dimethylallyl diphosphate + AMP => N6-(delta2-Isopentenyl)-adenosine 5'-monophosphate. Dimethylallyl diphosphate + AMP <=> Diphosphate + N6-(delta2-Isopentenyl)-adenosine 5'-monophosphate (R04038, EC 2.5.1.27). Catalysed by adenylate dimethylallyltransferase (cytokinin synthase): 121973811, 122003976, 122004617, 122026573, 122026574, 122026575, 122026576, 122026577, 122027893, 122029013, 122029014, 122029015, 122029017, 122029018, 122029019, 121977341, 121977798, 122030262, 121980064, 122031994, 122049032, 122010825, 122049506, 122034569, 121983285, 121999674, 122013766, 122000428, 122037836, 122053236, 121985840, 122039557, 122040104, 121973098, 121987022.
  N6-(delta2-Isopentenyl)-adenosine 5'-monophosphate => trans-Zeatin riboside monophosphate. N6-(delta2-Isopentenyl)-adenosine 5'-monophosphate + [Reduced NADPH---hemoprotein reductase] + Oxygen <=> trans-Zeatin riboside monophosphate + [Oxidized NADPH---hemoprotein reductase] + H2O (R08055). Catalysed by cytokinin trans-hydroxylase: 122027340, 122029704.
  Dihydrozeatin + UDP-glucose => UDP + Dihydrozeatin-O-glucoside. Dihydrozeatin + UDP-glucose <=> Dihydrozeatin-O-glucoside + UDP (R08076, EC 2.4.1.-). Catalysed by UDP-glucosyltransferase 73C: 122005686, 122010975, 122000099, 122014903.
  N6-(Delta2-Isopentenyl)-adenine => 3-Methyl-2-butenal + Adenine. N6-(Delta2-Isopentenyl)-adenine + H2O + Acceptor <=> Adenine + 3-Methyl-2-butenal + Reduced acceptor (R05708, EC 1.5.99.12). Catalysed by cytokinin dehydrogenase: 122025725, 121988745, 121989900, 122005582, 122019920, 122043555, 122043987, 122043996, 122044012, 122044023, 122045431, 122007220, 122007901, 121992830, 121979802, 121993700, 121980446, 121967385, 121996797, 122050720, 121997678, 121983300, 122013250, 122052597, 121984355, 122021879, 121984891, 122001289, 122023396, 121985948, 122015854, 122023740, 122040922.
  Dimethylallyl diphosphate + ATP => Isopentenyladenosine-5'-triphosphate. Dimethylallyl diphosphate + ATP <=> Isopentenyladenosine-5'-triphosphate + Diphosphate (R08051, EC 2.5.1.112). Catalysed by adenylate dimethylallyltransferase (cytokinin synthase): 121973811, 122003976, 122004617, 122026573, 122026574, 122026575, 122026576, 122026577, 122027893, 122029013, 122029014, 122029015, 122029017, 122029018, 122029019, 121977341, 121977798, 122030262, 121980064, 122031994, 122049032, 122010825, 122049506, 122034569, 121983285, 121999674, 122013766, 122000428, 122037836, 122053236, 121985840, 122039557, 122040104, 121973098, 121987022.
  Isopentenyladenosine-5'-triphosphate => trans-Zeatin riboside triphosphate. Isopentenyladenosine-5'-triphosphate + [Reduced NADPH---hemoprotein reductase] + Oxygen <=> trans-Zeatin riboside triphosphate + [Oxidized NADPH---hemoprotein reductase] + H2O (R08053). Catalysed by cytokinin trans-hydroxylase: 122027340, 122029704.
  Isopentenyladenosine-5'-diphosphate => trans-Zeatin riboside diphosphate. Isopentenyladenosine-5'-diphosphate + [Reduced NADPH---hemoprotein reductase] + Oxygen <=> trans-Zeatin riboside diphosphate + [Oxidized NADPH---hemoprotein reductase] + H2O (R08054). Catalysed by cytokinin trans-hydroxylase: 122027340, 122029704.
  Dimethylallyl diphosphate + ADP => Isopentenyladenosine-5'-diphosphate. Dimethylallyl diphosphate + ADP <=> Isopentenyladenosine-5'-diphosphate + Diphosphate (R08052, EC 2.5.1.112). Catalysed by adenylate dimethylallyltransferase (cytokinin synthase): 121973811, 122003976, 122004617, 122026573, 122026574, 122026575, 122026576, 122026577, 122027893, 122029013, 122029014, 122029015, 122029017, 122029018, 122029019, 121977341, 121977798, 122030262, 121980064, 122031994, 122049032, 122010825, 122049506, 122034569, 121983285, 121999674, 122013766, 122000428, 122037836, 122053236, 121985840, 122039557, 122040104, 121973098, 121987022.

Compounds on the reference map, across all species
ATP; ADP; UDP; S-Adenosyl-L-methionine; AMP; UDP-glucose; Acetate; Adenine; 5'-Methylthioadenosine; UDP-D-xylose; Dimethylallyl diphosphate; Zeatin; O-Acetyl-L-serine; Lupinate; Discadenine; Dihydrozeatin; O-beta-D-Xylosylzeatin; O-beta-D-Glucosylzeatin; N6-(Delta2-Isopentenyl)-adenine; tRNA containing 6-isopentenyladenosine; N6-(delta2-Isopentenyl)-adenosine 5'-monophosphate; 3-Methyl-2-butenal; cis-Zeatin; O-beta-D-Glucopyranosyl-cis-zeatin; Isopentenyladenosine-5'-triphosphate; Isopentenyladenosine-5'-diphosphate; Isopentenyl adenosine; trans-Zeatin riboside triphosphate; trans-Zeatin riboside diphosphate; trans-Zeatin riboside monophosphate; trans-Zeatin riboside; cis-Zeatin riboside monophosphate; trans-Zeatin-7-beta-D-glucoside; Dihydrozeatin riboside monophosphate; Dihydrozeatin riboside; Dihydrozeatin-O-glucoside; cis-Zeatin riboside; cis-Prenyl-tRNA; tRNA adenine

Related pathways
  Terpenoid backbone biosynthesis
